A KEGG organism pathway
Organism: Polaribacter litorisediminis (Prokaryotes > Bacteria > Bacteroidota > Polaribacter)
Derived from the reference map by orthology, which does not show that the pathway is active here.

Interactions and regulation (reference wiring, genes placed by orthology):
- Key: -> activation, -| inhibition, => induced expression, =| repressed expression, --- binding, -+- dissociation, ..> indirect effect, -/- lost interaction, ... state change.
- K8354_06835 [MMAB] -> Cob(II)alamin (binding/association)
- Cobamide coenzyme -> scpA/K8354_09420 [MUT]
- Cobamide coenzyme --- meaB
- meaB --- scpA/K8354_09420 [MUT]

Genes:
- K8354_06835: cob(I)yrinic acid a,c-diamide adenosyltransferase [K00798; EC 2.5.1.17]
- meaB (K8354_03820): methylmalonyl Co-A mutase-associated GTPase MeaB [K07588; EC 3.6.5.-]
- K8354_09420: methylmalonyl-CoA mutase subunit beta [K01847; EC 5.4.99.2]
- scpA (K8354_09425): methylmalonyl-CoA mutase [K01847; EC 5.4.99.2]
- K8354_12970: dihydropteroate synthase [K00548; EC 2.1.1.13]
- K8354_12975: homocysteine S-methyltransferase family protein [K00548; EC 2.1.1.13]

Name of this pathway: Cobalamin transport and metabolism - Polaribacter litorisediminis
KEGG pathway plit04980
Class: Organismal Systems > Digestive system
